(S)-3-hydroxy-3-methylglutaryl-CoA degradation in Aphidius gifuensis

Class: Metabolic intermediate metabolism. Proteins placed by automatic annotation (unreviewed entries).

Sub-pathway: acetoacetate from (S)-3-hydroxy-3-methylglutaryl-CoA
Step 1 of 1: hydroxymethylglutaryl-CoA lyase (EC 4.1.3.4). Genes: HCN44_003390 (A0A834XY93)
  (3S)-3-hydroxy-3-methylglutaryl-CoA = acetoacetate + acetyl-CoA [RHEA:24404]
